Pathway: lectin complement pathway
Species: Heterocephalus glaber
Database: Rat Genome Database Pathway Ontology annotations
Description: The lectin pathway is one of the three biochemical pathways of the complement system. It is activated by microbial polysaccharides binding to circulating lectins.
Identifier: PW:0000504
Parent terms: is a complement system pathway
Evidence codes: ISO sequence orthology

Genes annotated directly (1):
- Mbl2 (mannose binding lectin 2): ISO PMID:9920905
